A KEGG organism pathway
Organism: Rathayibacter festucae (Prokaryotes > Bacteria > Actinomycetota > Rathayibacter)
Genes are placed on KEGG's reference pathway by orthology. The organism may not use every step.

## Reactions
- Daidzin => Daidzein. Daidzin + H2O <=> Daidzein + beta-D-Glucose (R13051, EC 3.2.1.21). Catalysed by beta-glucosidase: C1I64_07860, C1I64_12540, C1I64_12970; beta-glucosidase: C1I64_00395, C1I64_10815, C1I64_06320.
- Genistin => Genistein. Genistin + H2O <=> Genistein + beta-D-Glucose (R13052, EC 3.2.1.21). Catalysed by beta-glucosidase: C1I64_07860, C1I64_12540, C1I64_12970; beta-glucosidase: C1I64_00395, C1I64_10815, C1I64_06320.
- Rutin => Isoquercitrin. Rutin + H2O <=> Isoquercitrin + beta-L-Rhamnose (R13063, EC 3.2.1.40). Catalysed by alpha-L-rhamnosidase: C1I64_13250, C1I64_18955.
- Isoquercitrin => Quercetin. Isoquercitrin + H2O <=> Quercetin + beta-D-Glucose (R13065, EC 3.2.1.21). Catalysed by beta-glucosidase: C1I64_07860, C1I64_12540, C1I64_12970; beta-glucosidase: C1I64_00395, C1I64_10815, C1I64_06320.
- Naringin => Naringenin 7-O-beta-D-glucoside. Naringin + H2O <=> Naringenin 7-O-beta-D-glucoside + beta-L-Rhamnose (R13064, EC 3.2.1.40). Catalysed by alpha-L-rhamnosidase: C1I64_13250, C1I64_18955.
- Naringenin 7-O-beta-D-glucoside => Naringenin. Naringenin 7-O-beta-D-glucoside + H2O <=> Naringenin + beta-D-Glucose (R13081, EC 3.2.1.21). Catalysed by beta-glucosidase: C1I64_07860, C1I64_12540, C1I64_12970; beta-glucosidase: C1I64_00395, C1I64_10815, C1I64_06320.

This pathway is Degradation of flavonoids - Rathayibacter festucae.
KEGG pathway rfs00946
Class: Metabolism > Biosynthesis of other secondary metabolites

Flavonoids are polyphenolic compounds with the C6-C3-C6 skeleton structure. Natural flavonoids, including their O-glycoside and C-glycoside forms, are synthesized as plant secondary metabolites and thus ubiquitously found in foods of plant origin. Because of the potential health benefits of dietary flavonoids, there has been much interest in characterizing the involvement of gut microbiome and identifying key metabolites and their interactions. For example, equol metabolized from soy products is known to have estrogenic activity.
